Fatty acid beta-oxidation in Lophiostoma macrostomum CBS 122681

Class: Lipid metabolism. Proteins placed by automatic annotation (unreviewed entries).

Member: enoyl-CoA hydratase 2 (EC 4.2.1.119); (3R)-hydroxyacyl-CoA dehydrogenase (EC 1.1.1.n12). Genes: K491DRAFT_585986 (A0A6A6TPF2)
  a (3R)-3-hydroxyacyl-CoA = a (2E)-enoyl-CoA + H2O [RHEA:26526]
  a (3R)-3-hydroxyacyl-CoA + NAD(+) = a 3-oxoacyl-CoA + NADH + H(+) [RHEA:32711]
Other members. Genes: K491DRAFT_622028 (A0A6A6TIR7)
